UDP-alpha-D-glucuronate biosynthesis in Arthrobacter crystallopoietes BAB-32

Class: Nucleotide-sugar biosynthesis. Proteins placed by automatic annotation (unreviewed entries).

Sub-pathway: UDP-alpha-D-glucuronate from UDP-alpha-D-glucose
Step 1 of 1: UDP-glucose 6-dehydrogenase (EC 1.1.1.22). Genes: D477_013541 (N1V0U2)
  UDP-alpha-D-glucose + 2 NAD(+) + H2O = UDP-alpha-D-glucuronate + 2 NADH + 3 H(+) [RHEA:23596]
